Peroxisomal fatty acid beta-oxidation in Neolecta irregularis DAH-3

Class: Lipid metabolism. Proteins placed by automatic annotation (unreviewed entries).

Member: acyl-CoA oxidase (EC 1.3.3.6). Genes: NEOLI_002267 (A0A1U7LK36)
  a 2,3-saturated acyl-CoA + O2 = a (2E)-enoyl-CoA + H2O2 [RHEA:38959]
